Organism: Mycobacterium heckeshornense. Proteins placed by automatic annotation (unreviewed entries).

Other members. Genes: pmt (MHEC_10830, A0A7R7TT91)

Pathway: protein glycosylation (protein modification) in Mycobacterium heckeshornense.
